Monobactam biosynthesis - Sideroxydans sp. CL21
KEGG pathway side00261
Organism: Sideroxydans sp. CL21 (Prokaryotes > Bacteria > Pseudomonadota > Betaproteobacteria)
The steps and any description are KEGG's general ones. This genome's genes are matched to them by orthology.
Class: Metabolism > Biosynthesis of other secondary metabolites

Monobactams are beta-lactam antibiotics containing a monocyclic beta-lactam nucleus, which is structurally different from penicillin and cephalosporin core structures with another fused ring. This diagram shows biosynthesis of nocardicin A, a naturally occurring monobactam, via the pentapeptide formed by condensation of L-4-hydroxyphenylglycine (L-pHPG), L-arginine and L-serine. Other naturally occurring monobactams are also shown but the biosynthetic pathway is not yet fully characterized. Sulfazecin and other 3-aminomonobactamic acid derivatives are derived from serine or threonine, and tabtoxinine-beta-lactam is a phytotoxin. Aztreonam, a synthetic monobactam originally isolated as SQ 26,180 from Chromobacterium violaceum, is the first clinically used monobactam.

Reactions:
  Sulfate => Adenylyl sulfate. ATP + Sulfate <=> Diphosphate + Adenylyl sulfate (R00529, EC 2.7.7.4). Catalysed by sulfate adenylyltransferase subunit 2: source:FIG (SIDCL21_2464).
  (2S,4S)-4-Hydroxy-2,3,4,5-tetrahydrodipicolinate => 2,3,4,5-Tetrahydrodipicolinate. 2,3,4,5-Tetrahydrodipicolinate + NAD+ + H2O <=> (2S,4S)-4-Hydroxy-2,3,4,5-tetrahydrodipicolinate + NADH + H+ (R04198, EC 1.17.1.8). Catalysed by 4-hydroxy-tetrahydrodipicolinate reductase: source:FIG (SIDCL21_2450).
  (2S,4S)-4-Hydroxy-2,3,4,5-tetrahydrodipicolinate => 2,3,4,5-Tetrahydrodipicolinate. 2,3,4,5-Tetrahydrodipicolinate + NADP+ + H2O <=> (2S,4S)-4-Hydroxy-2,3,4,5-tetrahydrodipicolinate + NADPH + H+ (R04199, EC 1.17.1.8). Catalysed by 4-hydroxy-tetrahydrodipicolinate reductase: source:FIG.
